Organism: Selaginella moellendorffii
Source: MapMan bin assignment (PLAZA 5.0)

Genes assigned to this bin (1):
- SMO276G0017

MapMan bin: Photosynthesis > photophosphorylation > photosystem II > assembly > assembly factor (LPA1)
Identifier: 1.1.1.3.1
Parent bin: Photosynthesis > photophosphorylation > photosystem II > assembly
